Organism: Oceanimonas doudoroffii. Proteins placed by automatic annotation (unreviewed entries).

Sub-pathway: protein N(6)-(lipoyl)lysine from octanoyl-[acyl-carrier-protein]
Step 1 of 2: lipoyl(octanoyl) transferase (EC 2.3.1.181). Genes: lipB (B6S08_15170, A0A233RBK1)
  octanoyl-[ACP] + L-lysyl-[protein] = N(6)-octanoyl-L-lysyl-[protein] + holo-[ACP] + H(+) [RHEA:17665]
Step 2 of 2: lipoyl synthase (EC 2.8.1.8). Genes: lipA (B6S08_15175, A0A233RBL4)
  [[Fe-S] cluster scaffold protein carrying a second [4Fe-4S](2+) cluster] + N(6)-octanoyl-L-lysyl-[protein] + 2 oxidized [2Fe-2S]-[ferredoxin] + 2 S-adenosyl-L-methionine + 4 H(+) = [[Fe-S] cluster scaffold protein] + N(6)-[(R)-dihydrolipoyl]-L-lysyl-[protein] + 4 Fe(3+) + 2 hydrogen sulfide + 2 5'-deoxyadenosine + 2 L-methionine + 2 reduced [2Fe-2S]-[ferredoxin] [RHEA:16585]

Pathway: protein lipoylation via endogenous pathway (protein modification) in Oceanimonas doudoroffii.
